Organism: Oryza brachyantha
Source: MapMan bin assignment (PLAZA 5.0)

Genes assigned to this bin (1):
- OB03G39120

MapMan bin: Cellular respiration > oxidative phosphorylation > cytochrome c oxidase complex > accessory assembly components > component COX11
Identifier: 2.4.5.2.1
Parent bin: Cellular respiration > oxidative phosphorylation > cytochrome c oxidase complex > accessory assembly components
